Pathway: O-Antigen nucleotide sugar biosynthesis - Treponema vincentii
KEGG pathway trz00541
Organism: Treponema vincentii (Prokaryotes > Bacteria > Spirochaetota > Treponema)
Projected from a reference pathway through KEGG orthologs, so not all of it need apply to this organism.
Class: Metabolism > Glycan biosynthesis and metabolism

[UDP-ManNAc3NAcA biosynthesis, UDP-GlcNAc => UDP-ManNAc3NAcA (module M01035, partly present)]
1) UDP-N-acetyl-alpha-D-glucosamine => UDP-N-acetyl-2-amino-2-deoxy-D-glucuronate. UDP-N-acetyl-alpha-D-glucosamine + 2 NAD+ + H2O <=> UDP-N-acetyl-2-amino-2-deoxy-D-glucuronate + 2 NADH + 2 H+ (R00421, EC 1.1.1.136). Catalysed by UDP-N-acetyl-D-glucosamine dehydrogenase: GWP43_02855.
2) UDP-N-acetyl-2-amino-2-deoxy-D-glucuronate => UDP-2-acetamido-2-deoxy-alpha-D-ribo-hex-3-uluronate. UDP-N-acetyl-2-amino-2-deoxy-D-glucuronate + NAD+ <=> UDP-2-acetamido-2-deoxy-alpha-D-ribo-hex-3-uluronate + NADH + H+ (R10140, EC 1.1.1.335). Catalysed by UDP-N-acetyl-2-amino-2-deoxyglucuronate dehydrogenase: GWP43_02810.
3) UDP-2-acetamido-2-deoxy-alpha-D-ribo-hex-3-uluronate => UDP-2-acetamido-3-amino-2,3-dideoxy-alpha-D-glucuronate. Reaction R10141. No gene is listed for this step.
4) UDP-2-acetamido-3-amino-2,3-dideoxy-alpha-D-glucuronate => UDP-2,3-diacetamido-2,3-dideoxy-alpha-D-glucuronate. Acetyl-CoA + UDP-2-acetamido-3-amino-2,3-dideoxy-alpha-D-glucuronate <=> CoA + UDP-2,3-diacetamido-2,3-dideoxy-alpha-D-glucuronate (R10100, EC 2.3.1.201). Catalysed by UDP-2-acetamido-3-amino-2,3-dideoxy-glucuronate N-acetyltransferase: GWP43_02825.
5) UDP-2,3-diacetamido-2,3-dideoxy-alpha-D-glucuronate <=> UDP-2,3-diacetamido-2,3-dideoxy-alpha-D-mannuronate (R09600, EC 5.1.3.23). Catalysed by UDP-GlcNAc3NAcA epimerase: GWP43_02850.

[Further reactions]
* UDP-glucose => UDP-glucuronate. UDP-glucose + H2O + 2 NAD+ <=> UDP-glucuronate + 2 NADH + 2 H+ (R00286, EC 1.1.1.22). Catalysed by UDPglucose 6-dehydrogenase: GWP43_09390.
